Ribosome - Crassaminicella thermophila
KEGG pathway crs03010
Organism: Crassaminicella thermophila (Prokaryotes > Bacteria > Clostridia > Crassaminicella)
Projected from a reference pathway through KEGG orthologs, so not all of it need apply to this organism.
Class: Genetic Information Processing > Translation

Genes
  FQB35_00105: 16S ribosomal RNA [K01977]
  FQB35_00930: 16S ribosomal RNA [K01977]
  FQB35_01315: 16S ribosomal RNA [K01977]
  FQB35_03725: 16S ribosomal RNA [K01977]
  FQB35_08905: 16S ribosomal RNA [K01977]
  FQB35_09085: 16S ribosomal RNA [K01977]
  FQB35_13165: 16S ribosomal RNA [K01977]
  FQB35_13240: 16S ribosomal RNA [K01977]
  FQB35_13275: 16S ribosomal RNA [K01977]
  FQB35_13385: 16S ribosomal RNA [K01977]
  FQB35_14635: 16S ribosomal RNA [K01977]
  FQB35_00115: 23S ribosomal RNA [K01980]
  FQB35_00940: 23S ribosomal RNA [K01980]
  FQB35_01320: 23S ribosomal RNA [K01980]
  FQB35_03735: 23S ribosomal RNA [K01980]
  FQB35_08900: 23S ribosomal RNA [K01980]
  FQB35_09080: 23S ribosomal RNA [K01980]
  FQB35_13155: 23S ribosomal RNA [K01980]
  FQB35_13230: 23S ribosomal RNA [K01980]
  FQB35_13265: 23S ribosomal RNA [K01980]
  FQB35_13375: 23S ribosomal RNA [K01980]
  FQB35_14625: 23S ribosomal RNA [K01980]
  rrf (FQB35_00120): 5S ribosomal RNA [K01985]
  rrf (FQB35_00945): 5S ribosomal RNA [K01985]
  rrf (FQB35_01325): 5S ribosomal RNA [K01985]
  rrf (FQB35_03740): 5S ribosomal RNA [K01985]
  rrf (FQB35_08895): 5S ribosomal RNA [K01985]
  rrf (FQB35_09000): 5S ribosomal RNA [K01985]
  rrf (FQB35_09075): 5S ribosomal RNA [K01985]
  rrf (FQB35_13150): 5S ribosomal RNA [K01985]
  rrf (FQB35_13225): 5S ribosomal RNA [K01985]
  rrf (FQB35_13260): 5S ribosomal RNA [K01985]
  rrf (FQB35_13370): 5S ribosomal RNA [K01985]
  rrf (FQB35_14620): 5S ribosomal RNA [K01985]
  rpsA (FQB35_07215): 30S ribosomal protein S1 [K02945]
  rpsB (FQB35_07575): 30S ribosomal protein S2 [K02967]
  rpsC (FQB35_01665): 30S ribosomal protein S3 [K02982]
  rpsD (FQB35_01775): 30S ribosomal protein S4 [K02986]
  FQB35_01720: 30S ribosomal protein S5 [K02988]
  FQB35_15240: 30S ribosomal protein S6 [K02990]
  rpsG (FQB35_01615): 30S ribosomal protein S7 [K02992]
  rpsH (FQB35_01705): 30S ribosomal protein S8 [K02994]
  rpsI (FQB35_01815): 30S ribosomal protein S9 [K02996]
  rpsJ (FQB35_01630): 30S ribosomal protein S10 [K02946]
  rpsK (FQB35_01770): 30S ribosomal protein S11 [K02948]
  FQB35_01610: 30S ribosomal protein S12 [K02950]
  rpsM (FQB35_01765): 30S ribosomal protein S13 [K02952]
  FQB35_01700: type Z 30S ribosomal protein S14 [K02954]
  rpsO (FQB35_07475): 30S ribosomal protein S15 [K02956]
  rpsP (FQB35_06395): 30S ribosomal protein S16 [K02959]
  rpsQ (FQB35_01680): 30S ribosomal protein S17 [K02961]
  rpsR (FQB35_15230): 30S ribosomal protein S18 [K02963]
  rpsS (FQB35_01655): 30S ribosomal protein S19 [K02965]
  FQB35_08310: 30S ribosomal protein S20 [K02968]
  FQB35_08240: 30S ribosomal protein S21 [K02970]
  FQB35_01580: 50S ribosomal protein L1 [K02863]
  rplB (FQB35_01650): 50S ribosomal protein L2 [K02886]
  FQB35_01635: 50S ribosomal protein L3 [K02906]
  rplD (FQB35_01640): 50S ribosomal protein L4 [K02926]
  rplE (FQB35_01695): 50S ribosomal protein L5 [K02931]
  FQB35_01710: 50S ribosomal protein L6 [K02933]
  FQB35_01605: 50S ribosomal protein L7ae-like protein [K07590]
  FQB35_15210: 50S ribosomal protein L9 [K02939]
  FQB35_01585: 50S ribosomal protein L10 [K02864]
  rplK (FQB35_01575): 50S ribosomal protein L11 [K02867]
  FQB35_01590: 50S ribosomal protein L7/L12 [K02935]
  rplM (FQB35_01810): 50S ribosomal protein L13 [K02871]
  rplN (FQB35_01685): 50S ribosomal protein L14 [K02874]
  FQB35_01730: 50S ribosomal protein L15 [K02876]
  rplP (FQB35_01670): 50S ribosomal protein L16 [K02878]
  FQB35_01785: 50S ribosomal protein L17 [K02879]
  FQB35_01715: 50S ribosomal protein L18 [K02881]
  FQB35_07835: 50S ribosomal protein L19 [K02884]
  rplT (FQB35_09255): 50S ribosomal protein L20 [K02887]
  rplU (FQB35_06415): 50S ribosomal protein L21 [K02888]
  FQB35_01660: 50S ribosomal protein L22 [K02890]
  FQB35_01645: 50S ribosomal protein L23 [K02892]
  FQB35_01690: 50S ribosomal protein L24 [K02895]
  FQB35_14640: 50S ribosomal protein L25 [K02897]
  FQB35_14645: 50S ribosomal protein L25 [K02897]
  FQB35_06425: 50S ribosomal protein L27 [K02899]
  rpmB (FQB35_06260): 50S ribosomal protein L28 [K02902]
  FQB35_01675: 50S ribosomal protein L29 [K02904]
  rpmD (FQB35_01725): 50S ribosomal protein L30 [K02907]
  rpmE (FQB35_13710): 50S ribosomal protein L31 [K02909]
  rpmF (FQB35_06320): 50S ribosomal protein L32 [K02911]
  rpmG (FQB35_01560): 50S ribosomal protein L33 [K02913]
  FQB35_15400: 50S ribosomal protein L34 [K02914]
  rpmI (FQB35_09260): 50S ribosomal protein L35 [K02916]
  rpmJ (FQB35_01760): 50S ribosomal protein L36 [K02919]
